# Sulfur metabolism - Woeseia oceani
KEGG pathway woc00920
Organism: Woeseia oceani (Prokaryotes > Bacteria > other Gammaproteobacteria > Woeseia)
Derived from the reference map by orthology, which does not show that the pathway is active here.
Class: Metabolism > Energy metabolism

Sulfur is an essential element for life and the metabolism of organic sulfur compounds plays an important role in the global sulfur cycle. Sulfur occurs in various oxidation states ranging from +6 in sulfate to -2 in sulfide (H2S). Sulfate reduction can occur in both an energy consuming assimilatory pathway and an energy producing dissimilatory pathway. The assimilatory pathway, which is found in a wide range of organisms, produces reduced sulfur compounds for the biosynthesis of S-containing amino acids and does not lead to direct excretion of sulfide. In the dissimilatory pathway, which is restricted to obligatory anaerobic bacterial and archaeal lineages, sulfate (or sulfur) is the terminal electron acceptor of the respiratory chain producing large quantities of inorganic sulfide. Both pathways start from the activation of sulfate by reaction with ATP to form adenylyl sulfate (APS). In the assimilatory pathway APS is converted to 3'-phosphoadenylyl sulfate (PAPS) and then reduced to sulfite, and sulfite is further reduced to sulfide by the assimilatory sulfite reductase. In the dissimilatory pathway APS is directly reduced to sulfite, and sulfite is further reduced to sulfide by the dissimilatory sulfite reductase. The capacity for oxidation of sulfur is quite widespread among bacteria and archaea, comprising phototrophs and chemolithoautotrophs. The SOX (sulfur-oxidation) system is a well-known sulfur oxidation pathway and is found in both photosynthetic and non-photosynthetic sulfur-oxidizing bacteria. Green sulfur bacteria and purple sulfur bacteria carry out anoxygenic photosynthesis with reduced sulfur compounds such as sulfide and elemental sulfur, as well as thiosulfate (in some species with the SOX system), as the electron donor for photoautotrophic growth. In some chemolithoautotrophic sulfur oxidizers (such as Thiobacillus denitrificans), it has been suggested that dissimilatory sulfur reduction enzymes operate in the reverse direction, forming a sulfur oxidation pathway from sulfite to APS and then to sulfate.

## Reactions
Sulfate <=> Adenylyl sulfate. ATP + Sulfate <=> Diphosphate + Adenylyl sulfate (R00529, EC 2.7.7.4). Catalysed by sulfate adenylyltransferase: BA177_13060.
Sulfite <=> Hydrogen sulfide. Hydrogen sulfide + 3 NADP+ + 3 H2O <=> Sulfite + 3 NADPH + 3 H+ (R00858, EC 1.8.1.2). Catalysed by sulfite reductase (NADPH) flavoprotein alpha-component: BA177_13560; sulfite reductase (NADPH) hemoprotein beta-component: BA177_13555.
3-(Methylthio)propanoate => 3-(Methylthio)propanoyl-CoA. ATP + 3-(Methylthio)propanoate + CoA <=> AMP + Diphosphate + 3-(Methylthio)propanoyl-CoA (R10820, EC 6.2.1.44). Catalysed by 3-(methylthio)propionyl---CoA ligase: BA177_05805.
O-Acetyl-L-serine + Hydrogen sulfide => L-Cysteine. O-Acetyl-L-serine + Hydrogen sulfide <=> L-Cysteine + Acetate (R00897, EC 2.5.1.47). Catalysed by cysteine synthase: BA177_03025.
Thiosulfate => Sulfate. Thiosulfate + 5 H2O + 8 Ferricytochrome c <=> 2 Sulfate + 8 Ferrocytochrome c + 10 H+ (R10151). Catalysed by sulfane dehydrogenase subunit SoxC: BA177_08570; S-disulfanyl-L-cysteine oxidoreductase SoxD: BA177_08575.
3'-Phosphoadenylyl sulfate => Adenylyl sulfate. 3'-Phosphoadenylyl sulfate + H2O <=> Adenylyl sulfate + Orthophosphate (R00508, EC 3.1.3.7). Catalysed by 3'(2'), 5'-bisphosphate nucleotidase: BA177_14880.
O-Succinyl-L-homoserine + Hydrogen sulfide => Succinate + L-Homocysteine. O-Succinyl-L-homoserine + Hydrogen sulfide <=> L-Homocysteine + Succinate (R01288, EC 2.5.1.48). Catalysed by cystathionine gamma-synthase: BA177_08545, BA177_09675.
Hydrogen sulfide => Polysulfide. n Hydrogen sulfide + n Quinone <=> Polysulfide + n Hydroquinone (R10152, EC 1.8.5.4). Catalysed by sulfide:quinone oxidoreductase: BA177_04285.
Thiosulfate => Sulfite. Thiosulfate + Cyanide ion <=> Sulfite + Thiocyanate (R01931, EC 2.8.1.1). Catalysed by thiosulfate/3-mercaptopyruvate sulfurtransferase: BA177_16595, BA177_09570.
L-Homoserine => O-Succinyl-L-homoserine. Succinyl-CoA + L-Homoserine <=> CoA + O-Succinyl-L-homoserine (R01777, EC 2.3.1.46). Catalysed by homoserine O-acetyltransferase/O-succinyltransferase: BA177_09670, BA177_06000; homoserine O-succinyltransferase/O-acetyltransferase: BA177_13750.
